Organism: Myotis brandtii. Proteins placed by automatic annotation (unreviewed entries).

Sub-pathway: L-arginine from L-ornithine and carbamoyl phosphate
Step 2 of 3: argininosuccinate synthase (EC 6.3.4.5). Genes: D623_10003934 (S7NPY3), D623_10018229 (S7P3H8)
  L-citrulline + L-aspartate + ATP = 2-(N(omega)-L-arginino)succinate + AMP + diphosphate + H(+) [RHEA:10932]
Step 3 of 3: argininosuccinate lyase (EC 4.3.2.1). Genes: D623_10032254 (S7PKJ4)
  2-(N(omega)-L-arginino)succinate = fumarate + L-arginine [RHEA:24020]

Pathway: L-arginine biosynthesis (amino-acid biosynthesis) in Myotis brandtii.
